Organism: Candidatus Scalindua japonica. Proteins placed by automatic annotation (unreviewed entries).

Sub-pathway: GMP from XMP (L-Gln route)
Step 1 of 1: GMP synthase (glutamine-hydrolyzing) (EC 6.3.5.2). Genes: guaA (SCALIN_C14_0035, A0A286TY10)
  XMP + L-glutamine + ATP + H2O = GMP + L-glutamate + AMP + diphosphate + 2 H(+) [RHEA:11680]

Pathway: GMP biosynthesis (purine metabolism) in Candidatus Scalindua japonica.
